gibberellin biosynthesis I (non C-3, non C-13 hydroxylation)

Organism: Calotropis gigantea
Source: CgiganteaCyc enzyme list, placed on PMN pathways by enzyme name (computationally predicted pathway/genome database)

Identifier: PWY-5070
Synonyms: gibberellin biosynthesis I (late C-3 hydroxylation); gibberellin biosynthesis I (late C-13 hydroxylation)
Pathway class: Gibberellin biosynthesis
Linked pathways: gibberellin A12 -> GA12 biosynthesis
Evidence in the reference record: experimental
References: PMID 5638147, 11986764, 15075394

Summary (from the reference record of this pathway):
General Information: At the time of this review, 136 fully characterized gibberellins (starting with GA1 [PMID 5638147]) have been identified in more than a hundred vascular plant species, seven bacteria and seven fungi [PMID 11986764]. Of these gibberellins only a few have biological activity. Many of the GAs identified early in the history of the discovery of these hormones are the ones which possess the highest biological activity. These include GA1, GA3, GA4, GA5, GA6 and GA7. GA1 is the most active GA for stem elongation in Zea mays and Pisum sativum, while GA4 is the most active GA in Cucurbitaceae and in Arabidopsis thaliana. GA3 (gibberellic acid), on the other hand, has been identified in more than 40 plants and is the major GA in the fungus Gibberella fujikuroi. GA3 is used commercially to promote seed germination, stem elongation and fruit growth. In Lolium, GA5 and GA6 have been shown to enhance flowering, whilst GA1 and GA4 enhanced stem elongation [PMID 12475622]. Gibberellins are diterpenes which, in higher plants, are synthesized in the plastids from glyceraldehyde-3-phosphate and pyruvate via the isopentenyl diphosphate (IPP). They all have either 19 or 20 carbon units grouped into either four or five ring systems (see C20 skeleton and C19 skeleton, respectively). The fifth ring is a lactone ring. GAs containing a tetracyclic ent-gibberellane structure (C20 skeleton) are called C20-GAs, whereas GAs containing a pentacyclic 20-nor-ent-gibberellane structure (C19 skeleton) are called C19-GAs. C20-GAs do not usually have biological activity but can be metabolized to active C19-GAs (note that not all C19-GAs are bioactive). Gibberellins are believed to be synthesized in young tissues of the shoot and also the developing seed. It is uncertain whether young root tissues also produce gibberellins. There is also some evidence that leaves may be the source of some biosynthesis. Active gibberellins show many physiological effects, each depending on the type of gibberellin present as well as the species of plant. Some of the physiological processes stimulated by gibberellins are: i) stimulation of stem elongation by stimulating cell division and elongation, ii) stimulation of bolting/flowering in response to long days, iii) interruption of seed dormancy in plants requiring stratification or light to induce germination, iv) stimulation of enzyme production (α-amylases) in germinating cereal grains for mobilization of seed reserves, v) induction of maleness in dioecious flowers (sex expression), vi) parthenocarpic (seedless) fruit development, and vii) delay of senescence in leaves and citrus fruits. Certain commercial chemicals which are used to stunt growth do so in part because they block the synthesis of gibberellins. Some of these chemicals are phosphon D, amo-1618, cycocel, ancymidol and paclobutrazol (more inhibitors of GA biosynthesis can be found in ). During active growth, the plant will maintain giberellin homeostasis by metabolizing most gibberellins by rapid hydroxylation to inactive conjugates. Active gibberellin A3 is degraded much slower which helps to explain the symptoms observed in the disease bakanae caused by the rice pathogen Gibberella fujikuroi. This pathogen produces large amounts of GA3 which it secretes. Inactive conjugates might be stored or translocated via the phloem and xylem before their release (activation) at the proper time and in the proper tissue. This Pathways: GA12, the first true gibberellin is synthesized in plastids (see GA12 biosynthesis). It is then further oxidized in the cytosol to a wide range of gibberellins. Depending on the sequence of hydroxylation at the 3β- and 13-positions, parallel pathways branch from GA12 to the C19-GAs, the number and prevalence of these branch pathways varying from species to species. The presence of the non 3, 13-hydroxylation branch pathway (also known as late 3, 13-hydroxylation), a pathway originating from GA12 and leading to the hydroxylated C19 GA4 has been demonstrated in many species including rice, wheat and Arabidopsis thaliana [PMID 15075394, 16160850, 2236013]. Enzymes: The reactions of this pathway are catalyzed by 2-oxoglutarate-dependent dioxygenases. The first enzyme, gibberellin 20-oxidase, catalyzes the removal of C-20, thereby forming the C19-skeleton in GA4. This enzyme performs the sequential oxidation of C-20 to the alcohol and aldehyde, followed by the removal of the C atom through formation of the 4, 10-lactone ring. The alcohol intermediate (GA15) must be in its open lactone form (free alcohol) to be catalyzed by the enzyme. It is however extracted from plants in its closed δ-lactone form (gibberellin A15 (closed lactone form)) which is no longer oxidized by GA20-oxidases. Although it is not certain whether this form occurs naturally in planta or is an artifact of the extraction procedure, it is interesting to note that spinach cell-free extracts contain an enzyme able to catalyze the conversion of the δ-lactone form to its free alcohol form. Additional oxidation reactions leading to the formation of growth-active GAs such as GA4 are performed by gibberellin 3-oxidases which, depending on the species, are varyingly regiospecific.

Reactions in order:
1. gibberellin A12 + 2-oxoglutarate + dioxygen => gibberellin A15 (open lactone form) + succinate + CO2 (EC 1.14.11; RXN1F-162)
   enzyme: (gibberellin-12), 2-oxoglutarate:oxygen oxidoreductase, encoded by CAL_G018938, CAL_G006286, CAL_G013123, CAL_G002723, CAL_G013124, CAL_G017029, CAL_G010481
2. gibberellin A15 (open lactone form) + dioxygen + 2-oxoglutarate => gibberellin A24 + H2O + CO2 + succinate (EC 1.14.11; RXN1F-163)
   enzyme: (gibberellin-15), 2-oxoglutarate:oxygen oxidoreductase, encoded by CAL_G018938, CAL_G006286, CAL_G013123, CAL_G002723, CAL_G013124, CAL_G017029, CAL_G010481
3. gibberellin A24 + dioxygen + 2-oxoglutarate => H+ + gibberellin A9 + 2 CO2 + succinate (EC 1.14.11; RXN1F-164)
   enzyme: (gibberellin-24), 2-oxoglutarate:oxygen oxidoreductase, encoded by CAL_G018938, CAL_G006286, CAL_G013123, CAL_G000156, CAL_G002723, CAL_G013124, CAL_G017029, CAL_G011027, CAL_G010481
4. gibberellin A9 + 2-oxoglutarate + dioxygen => gibberellin A4 + succinate + CO2 (EC 1.14.11; RXN1F-165)
   no enzyme is linked to this step in the database
5. gibberellin A24 + 2-oxoglutarate + dioxygen => H+ + gibberellin A25 + CO2 + succinate (EC 1.14.11; RXN1F-99)
   no enzyme is linked to this step in the database
   follows step 2
6. gibberellin A25 + 2-oxoglutarate + dioxygen => gibberellin A13 + succinate + CO2 (EC 1.14.11; RXN-6541)
   no enzyme is linked to this step in the database
7. gibberellin A24 + 2-oxoglutarate + dioxygen => gibberellin A36 + succinate + CO2 (EC 1.14.11; RXN-6523)
   no enzyme is linked to this step in the database
   follows step 2

Genes (9): CAL_G018938, CAL_G006286, CAL_G013123, CAL_G002723, CAL_G013124, CAL_G017029, CAL_G010481, CAL_G000156, CAL_G011027
